Hydrogen sulfide biosynthesis in Medicago truncatula

Class: Sulfur metabolism. Proteins placed by automatic annotation (unreviewed entries).

Sub-pathway: sulfite from sulfate
Step 2 of 3: adenylyl-sulfate kinase (EC 2.7.1.25). Genes: MTR_4g097010 (G7JE19), MTR_5g015530 (G7K2I9), I3SBB8, I3SN33, MTR_7g085650 (A0A072UCF4)
  adenosine 5'-phosphosulfate + ATP = 3'-phosphoadenylyl sulfate + ADP + H(+) [RHEA:24152]
